Thiamine diphosphate biosynthesis in Patagioenas fasciata monilis

Class: Cofactor biosynthesis. Proteins placed by automatic annotation (unreviewed entries).

Sub-pathway: thiamine diphosphate from thiamine
Step 1 of 1. Genes: TPK1 (AV530_015395, A0A1V4JV49)
  thiamine + UTP = thiamine diphosphate + UMP + H(+) [RHEA:79423]
